Organism: Oryza sativa Japonica Group
Source: MapMan bin assignment (MapMan store resource 541)

Genes assigned to this bin (2):
- LOC4342563 (large ribosomal subunit protein uL4z)
- LOC9272589 (large ribosomal subunit protein uL4)

MapMan bin: Protein biosynthesis > ribosome biogenesis > large ribosomal subunit (LSU) > LSU proteome > component uL4
Identifier: 17.1.2.1.4
Parent bin: Protein biosynthesis > ribosome biogenesis > large ribosomal subunit (LSU) > LSU proteome
